A KEGG organism pathway
Organism: Leishmania major (Eukaryotes > Protists > Euglenozoa > Kinetoplasts)
Genes are placed on KEGG's reference pathway by orthology. The organism may not use every step.

Reaction sequence 1 (genes listed for only part of it)
(1) 1-Phosphatidyl-D-myo-inositol => 1-Phosphatidyl-1D-myo-inositol 4-phosphate. ATP + 1-Phosphatidyl-D-myo-inositol <=> ADP + 1-Phosphatidyl-1D-myo-inositol 4-phosphate (R03361, EC 2.7.1.67). Catalysed by phosphatidylinositol 4-kinase A: LMJF_29_1450; phosphatidylinositol 4-kinase B: LMJF_34_3590.
(2) 1-Phosphatidyl-1D-myo-inositol 4-phosphate => 1-Phosphatidyl-D-myo-inositol 4,5-bisphosphate. ATP + 1-Phosphatidyl-1D-myo-inositol 4-phosphate <=> ADP + 1-Phosphatidyl-D-myo-inositol 4,5-bisphosphate (R03469, EC 2.7.1.68). Catalysed by 1-phosphatidylinositol-4-phosphate 5-kinase: LMJF_34_3090.
(3) 1-Phosphatidyl-D-myo-inositol 4,5-bisphosphate => D-myo-Inositol 1,4,5-trisphosphate. 1-Phosphatidyl-D-myo-inositol 4,5-bisphosphate + H2O <=> D-myo-Inositol 1,4,5-trisphosphate + 1,2-Diacyl-sn-glycerol (R03435, EC 3.1.4.11). Catalysed by phosphatidylinositol phospholipase C, delta: LMJF_22_1680, LMJF_30_2950.
(4) D-myo-Inositol 1,4,5-trisphosphate => 1D-myo-Inositol 1,3,4,5-tetrakisphosphate. Reaction R03433. No gene is listed for this step.

Reaction sequence 2 (genes listed for only part of it)
(1) 1D-myo-Inositol 1,3,4,5-tetrakisphosphate => 1D-myo-Inositol 1,3,4-trisphosphate. 1D-myo-Inositol 1,3,4,5-tetrakisphosphate + H2O <=> 1D-myo-Inositol 1,3,4-trisphosphate + Orthophosphate (R03430, EC 3.1.3.56). Catalysed by inositol polyphosphate 5-phosphatase INPP5A: LMJF_11_1010.
(2) 1D-myo-Inositol 1,3,4-trisphosphate => D-myo-Inositol 3,4-bisphosphate. Reaction R03427. No gene is listed for this step.
(3) D-myo-Inositol 3,4-bisphosphate => 1D-myo-Inositol 3-phosphate. Reaction R04372. No gene is listed for this step.
(4) 1D-myo-Inositol 3-phosphate => myo-Inositol. 1D-myo-Inositol 3-phosphate + H2O <=> myo-Inositol + Orthophosphate (R01187, EC 3.1.3.25). Catalysed by myo-inositol-1(or 4)-monophosphatase: LMJF_17_1390.

Further reactions
* 1-Phosphatidyl-D-myo-inositol => Inositol 1-phosphate. 1-Phosphatidyl-D-myo-inositol + H2O <=> Inositol 1-phosphate + 1,2-Diacyl-sn-glycerol (R03332, EC 3.1.4.11). Catalysed by phosphatidylinositol phospholipase C, delta: LMJF_22_1680, LMJF_30_2950.
* Inositol 1-phosphate => myo-Inositol. Inositol 1-phosphate + H2O <=> myo-Inositol + Orthophosphate (R01185, EC 3.1.3.25). Catalysed by myo-inositol-1(or 4)-monophosphatase: LMJF_17_1390.
* Glycerone phosphate => D-Glyceraldehyde 3-phosphate. D-Glyceraldehyde 3-phosphate <=> Glycerone phosphate (R01015, EC 5.3.1.1). Catalysed by triosephosphate isomerase (TIM): LMJF_24_0850.
* myo-Inositol => 1-Phosphatidyl-D-myo-inositol. CDP-diacylglycerol + myo-Inositol <=> CMP + 1-Phosphatidyl-D-myo-inositol (R01802, EC 2.7.8.11). Catalysed by CDP-diacylglycerol--inositol 3-phosphatidyltransferase: LMJF_26_2480.
* 1-Phosphatidyl-D-myo-inositol => 1-Phosphatidyl-1D-myo-inositol 3-phosphate. ATP + 1-Phosphatidyl-D-myo-inositol <=> ADP + 1-Phosphatidyl-1D-myo-inositol 3-phosphate (R03362, EC 2.7.1.137). Catalysed by phosphatidylinositol 3-kinase: LMJF_20_1120, LMJF_24_2010.
* 1-Phosphatidyl-D-myo-inositol 4,5-bisphosphate => 1-Phosphatidyl-1D-myo-inositol 4-phosphate. 1-Phosphatidyl-D-myo-inositol 4,5-bisphosphate + H2O <=> 1-Phosphatidyl-1D-myo-inositol 4-phosphate + Orthophosphate (R04404, EC 3.1.3.36). Catalysed by inositol polyphosphate 5-phosphatase INPP5B/F: LMJF_15_1210.
* Phosphatidylinositol-3,4,5-trisphosphate => 1-Phosphatidyl-1D-myo-inositol 3,4-bisphosphate. Phosphatidylinositol-3,4,5-trisphosphate + H2O <=> 1-Phosphatidyl-1D-myo-inositol 3,4-bisphosphate + Orthophosphate (R09827, EC 3.1.3.36). Catalysed by inositol polyphosphate 5-phosphatase INPP5B/F: LMJF_15_1210.
* D-myo-Inositol 1,4,5-trisphosphate => 1D-myo-Inositol 1,4-bisphosphate. D-myo-Inositol 1,4,5-trisphosphate + H2O <=> 1D-myo-Inositol 1,4-bisphosphate + Orthophosphate (R03394, EC 3.1.3.56). Catalysed by inositol polyphosphate 5-phosphatase INPP5A: LMJF_11_1010.
* myo-Inositol 4-phosphate => myo-Inositol. myo-Inositol 4-phosphate + H2O <=> myo-Inositol + Orthophosphate (R01186, EC 3.1.3.25). Catalysed by myo-inositol-1(or 4)-monophosphatase: LMJF_17_1390.
* D-Glucose 6-phosphate <=> 1D-myo-Inositol 3-phosphate (R07324, EC 5.5.1.4). Catalysed by myo-inositol-1-phosphate synthase: INO1 (LMJF_14_1360).

Compounds on the reference map, across all species
Acetyl-CoA; D-Glucose 6-phosphate; Glycerone phosphate; D-Glyceraldehyde 3-phosphate; myo-Inositol; D-Glucuronate; 3-Oxopropanoate; D-Tagaturonate; 1,2-Diacyl-sn-glycerol; 2,4,6/3,5-Pentahydroxycyclohexanone; Inositol 1-phosphate; 1-Phosphatidyl-D-myo-inositol; Phytic acid; 1D-myo-Inositol 1,4-bisphosphate; 1D-myo-Inositol 1,3,4-trisphosphate; D-myo-Inositol 1,4,5-trisphosphate; 1D-myo-Inositol 1,3,4,5-tetrakisphosphate; 1-Phosphatidyl-1D-myo-inositol 4-phosphate; 1D-myo-Inositol 1,3,4,5,6-pentakisphosphate; myo-Inositol 4-phosphate; D-Bornesitol; L-Bornesitol; 1D-myo-Inositol 3-phosphate; D-myo-Inositol 1,3-bisphosphate; D-myo-Inositol 3,4-bisphosphate; 3D-3,5/4-Trihydroxycyclohexane-1,2-dione; 1D-myo-Inositol 1,3,4,6-tetrakisphosphate; 1D-myo-Inositol 3,4,5,6-tetrakisphosphate; 1-Phosphatidyl-1D-myo-inositol 3-phosphate; D-myo-Inositol 1,2,4,5,6-pentakisphosphate; Inositol 1,2,3,5,6-pentakisphosphate; 1-Phosphatidyl-D-myo-inositol 4,5-bisphosphate; Phosphatidylinositol-3,4,5-trisphosphate; scyllo-Inositol; 2-Deoxy-5-keto-D-gluconic acid; 2-Deoxy-5-keto-D-gluconic acid 6-phosphate; 1-Phosphatidyl-1D-myo-inositol 3,4-bisphosphate; 1D-myo-Inositol 1,4,5,6-tetrakisphosphate; 1-Phosphatidyl-1D-myo-inositol 3,5-bisphosphate; 1-Phosphatidyl-1D-myo-inositol 5-phosphate; 5-Deoxy-D-glucuronate; CDP-1L-myo-inositol; Bis(1L-myo-inositol)-3,1'-phosphate 1-phosphate; 1D-chiro-Inositol; 1-Keto-D-chiro-inositol; 3-Dehydro-scyllo-inosose; 5-Dehydro-L-gluconate

The pathway described above: Inositol phosphate metabolism - Leishmania major
KEGG pathway lma00562
Class: Metabolism > Carbohydrate metabolism

Related pathways
* Glycolysis / Gluconeogenesis; Citrate cycle (TCA cycle); Pentose and glucuronate interconversions; Glycerophospholipid metabolism
